# Monobactam biosynthesis - Nitrincola iocasae
KEGG pathway nik00261
Organism: Nitrincola iocasae (Prokaryotes > Bacteria > other Gammaproteobacteria > Nitrincola)
Derived from the reference map by orthology, which does not show that the pathway is active here.
Class: Metabolism > Biosynthesis of other secondary metabolites

Monobactams are beta-lactam antibiotics containing a monocyclic beta-lactam nucleus, which is structurally different from penicillin and cephalosporin core structures with another fused ring. This diagram shows biosynthesis of nocardicin A, a naturally occurring monobactam, via the pentapeptide formed by condensation of L-4-hydroxyphenylglycine (L-pHPG), L-arginine and L-serine. Other naturally occurring monobactams are also shown but the biosynthetic pathway is not yet fully characterized. Sulfazecin and other 3-aminomonobactamic acid derivatives are derived from serine or threonine, and tabtoxinine-beta-lactam is a phytotoxin. Aztreonam, a synthetic monobactam originally isolated as SQ 26,180 from Chromobacterium violaceum, is the first clinically used monobactam.

## Reactions
- L-Aspartate => 4-Phospho-L-aspartate. ATP + L-Aspartate <=> ADP + 4-Phospho-L-aspartate (R00480, EC 2.7.2.4). Catalysed by aspartate kinase: F5I99_06750, F5I99_14940.
- Sulfate => Adenylyl sulfate. ATP + Sulfate <=> Diphosphate + Adenylyl sulfate (R00529, EC 2.7.7.4). Catalysed by sulfate adenylyltransferase subunit 1: cysN (F5I99_10685); sulfate adenylyltransferase subunit 2: cysD (F5I99_10680).
- Pyruvate + L-Aspartate 4-semialdehyde => (2S,4S)-4-Hydroxy-2,3,4,5-tetrahydrodipicolinate. L-Aspartate 4-semialdehyde + Pyruvate <=> (2S,4S)-4-Hydroxy-2,3,4,5-tetrahydrodipicolinate + H2O (R10147, EC 4.3.3.7). Catalysed by 4-hydroxy-tetrahydrodipicolinate synthase: F5I99_12045.
- (2S,4S)-4-Hydroxy-2,3,4,5-tetrahydrodipicolinate => 2,3,4,5-Tetrahydrodipicolinate. 2,3,4,5-Tetrahydrodipicolinate + NAD+ + H2O <=> (2S,4S)-4-Hydroxy-2,3,4,5-tetrahydrodipicolinate + NADH + H+ (R04198, EC 1.17.1.8). Catalysed by 4-hydroxy-tetrahydrodipicolinate reductase: dapB (F5I99_16030).
- (2S,4S)-4-Hydroxy-2,3,4,5-tetrahydrodipicolinate => 2,3,4,5-Tetrahydrodipicolinate. 2,3,4,5-Tetrahydrodipicolinate + NADP+ + H2O <=> (2S,4S)-4-Hydroxy-2,3,4,5-tetrahydrodipicolinate + NADPH + H+ (R04199, EC 1.17.1.8). Catalysed by 4-hydroxy-tetrahydrodipicolinate reductase: dapB.

## Other genes on the map
- F5I99_10970: N-acetyl-gamma-glutamyl-phosphate reductase [K00133; EC 1.2.1.11]
- asd (F5I99_10975): aspartate-semialdehyde dehydrogenase [K00133; EC 1.2.1.11]
